Organism: Miscanthus sinensis
Source: MapMan bin assignment (PLAZA 5.0)

Genes assigned to this bin (4):
Misin01G009600, Misin01G267600, Misin04G298500, Misin05G023300

MapMan bin: Protein modification > ADP-ribosylation > poly(ADP-ribose) glycohydrolase (PARG)
Identifier: 18.5.2
Parent bin: Protein modification > ADP-ribosylation
